# Pantothenate and CoA biosynthesis - Levilactobacillus koreensis
KEGG pathway lko00770
Organism: Levilactobacillus koreensis (Prokaryotes > Bacteria > Bacilli > Levilactobacillus)
Projected from a reference pathway through KEGG orthologs, so not all of it need apply to this organism.
Class: Metabolism > Metabolism of cofactors and vitamins

[Coenzyme A biosynthesis, pantothenate => CoA (module M00120, complete in this genome)]
1) Pantothenate => D-4'-Phosphopantothenate. ATP + Pantothenate <=> ADP + D-4'-Phosphopantothenate (R03018, EC 2.7.1.33). Catalysed by type I pantothenate kinase: ABN16_09325.
2) D-4'-Phosphopantothenate => (R)-4'-Phosphopantothenoyl-L-cysteine. CTP + D-4'-Phosphopantothenate + L-Cysteine <=> CMP + Diphosphate + (R)-4'-Phosphopantothenoyl-L-cysteine (R04231, EC 6.3.2.5). Catalysed by phosphopantothenoylcysteine decarboxylase / phosphopantothenate---cysteine ligase: ABN16_13350.
3) (R)-4'-Phosphopantothenoyl-L-cysteine => Pantetheine 4'-phosphate. (R)-4'-Phosphopantothenoyl-L-cysteine <=> Pantetheine 4'-phosphate + CO2 (R03269, EC 4.1.1.36). Catalysed by phosphopantothenoylcysteine decarboxylase / phosphopantothenate---cysteine ligase: ABN16_13350.
4) Pantetheine 4'-phosphate <=> Dephospho-CoA. ATP + Pantetheine 4'-phosphate <=> Diphosphate + Dephospho-CoA (R03035, EC 2.7.7.3). Catalysed by pantetheine-phosphate adenylyltransferase: coaD (ABN16_11580).
5) Dephospho-CoA => CoA. ATP + Dephospho-CoA <=> ADP + CoA (R00130, EC 2.7.1.24). Catalysed by dephospho-CoA kinase: ABN16_00125.

[Further reactions]
* 2-Dehydropantoate <=> (R)-Pantoate. (R)-Pantoate + NADP+ <=> 2-Dehydropantoate + NADPH + H+ (R02472, EC 1.1.1.169). Catalysed by 2-dehydropantoate 2-reductase: ABN16_06635.
* CoA + Apo-[acyl-carrier protein] => Acyl-carrier protein + Adenosine 3',5'-bisphosphate. CoA + Apo-[acyl-carrier protein] <=> Adenosine 3',5'-bisphosphate + Acyl-carrier protein (R01625, EC 2.7.8.7). Catalysed by holo-[acyl-carrier protein] synthase: ABN16_02235.
* Pyruvate => (S)-2-Acetolactate. (S)-2-Acetolactate + CO2 <=> 2 Pyruvate (R00226, EC 2.2.1.6). Catalysed by acetolactate synthase I/II/III large subunit: ABN16_02375.
* Pantetheine => Pantetheine 4'-phosphate. ATP + Pantetheine <=> ADP + Pantetheine 4'-phosphate (R02971, EC 2.7.1.33). Catalysed by type I pantothenate kinase: ABN16_09325.
* N-((R)-Pantothenoyl)-L-cysteine => (R)-4'-Phosphopantothenoyl-L-cysteine. ATP + N-((R)-Pantothenoyl)-L-cysteine <=> ADP + (R)-4'-Phosphopantothenoyl-L-cysteine (R04391, EC 2.7.1.33). Catalysed by type I pantothenate kinase: ABN16_09325.

[Modules complete in this genome]
* Coenzyme A biosynthesis, pantothenate => CoA (M00120)
